A KEGG organism pathway
Organism: Mangrovivirga cuniculi (Prokaryotes > Bacteria > Bacteroidota > Mangrovivirga)
Derived from the reference map by orthology, which does not show that the pathway is active here.

[Reaction sequence 1]
Step 1: Acetyl-[acyl-carrier protein] + Malonyl-[acyl-carrier protein] => Acetoacetyl-[acp]. Acetyl-[acyl-carrier protein] + Malonyl-[acyl-carrier protein] <=> Acetoacetyl-[acp] + CO2 + Acyl-carrier protein (R04355, EC 2.3.1.179). Catalysed by 3-oxoacyl-[acyl-carrier-protein] synthase II: fabF (DCC35_00430), fabF (DCC35_08560).
Step 2: Acetoacetyl-[acp] <=> (3R)-3-Hydroxybutanoyl-[acyl-carrier protein]. (3R)-3-Hydroxybutanoyl-[acyl-carrier protein] + NADP+ <=> Acetoacetyl-[acp] + NADPH + H+ (R04533, EC 1.1.1.100). Catalysed by 3-oxoacyl-[acyl-carrier protein] reductase: fabG (DCC35_05625), DCC35_17615, DCC35_17735, DCC35_20095.
Step 3: (3R)-3-Hydroxybutanoyl-[acyl-carrier protein] <=> But-2-enoyl-[acyl-carrier protein]. (3R)-3-Hydroxybutanoyl-[acyl-carrier protein] <=> But-2-enoyl-[acyl-carrier protein] + H2O (R04428, EC 4.2.1.59). Catalysed by UDP-3-O-[3-hydroxymyristoyl] N-acetylglucosamine deacetylase / 3-hydroxyacyl-[acyl-carrier-protein] dehydratase: DCC35_06470.
Step 4: But-2-enoyl-[acyl-carrier protein] <=> Butyryl-[acp]. Butyryl-[acp] + NAD+ <=> But-2-enoyl-[acyl-carrier protein] + NADH + H+ (R04429, EC 1.3.1.9). Catalysed by enoyl-[acyl-carrier protein] reductase I: DCC35_08495. Alternatively: Butyryl-[acp] + NADP+ <=> But-2-enoyl-[acyl-carrier protein] + NADPH + H+ (R04430, EC 1.3.1.10). Catalysed by enoyl-[acyl-carrier protein] reductase I: DCC35_08495.
Step 5: Butyryl-[acp] + Malonyl-[acyl-carrier protein] => 3-Oxohexanoyl-[acp]. Butyryl-[acp] + Malonyl-[acyl-carrier protein] <=> 3-Oxohexanoyl-[acp] + CO2 + Acyl-carrier protein (R04952, EC 2.3.1.179). Catalysed by 3-oxoacyl-[acyl-carrier-protein] synthase II: fabF.
Step 6: 3-Oxohexanoyl-[acp] <=> (3R)-3-Hydroxyhexanoyl-[acyl-carrier protein]. (3R)-3-Hydroxyhexanoyl-[acyl-carrier protein] + NADP+ <=> 3-Oxohexanoyl-[acp] + NADPH + H+ (R04953, EC 1.1.1.100). Catalysed by 3-oxoacyl-[acyl-carrier protein] reductase: fabG, DCC35_17615, DCC35_17735, DCC35_20095.
Step 7: (3R)-3-Hydroxyhexanoyl-[acyl-carrier protein] <=> trans-Hex-2-enoyl-[acp]. (3R)-3-Hydroxyhexanoyl-[acyl-carrier protein] <=> trans-Hex-2-enoyl-[acp] + H2O (R04954, EC 4.2.1.59). Catalysed by UDP-3-O-[3-hydroxymyristoyl] N-acetylglucosamine deacetylase / 3-hydroxyacyl-[acyl-carrier-protein] dehydratase: DCC35_06470.
Step 8: trans-Hex-2-enoyl-[acp] <=> Hexanoyl-[acp]. Hexanoyl-[acp] + NAD+ <=> trans-Hex-2-enoyl-[acp] + NADH + H+ (R04955, EC 1.3.1.9). Catalysed by enoyl-[acyl-carrier protein] reductase I: DCC35_08495. Alternatively: Hexanoyl-[acp] + NADP+ <=> trans-Hex-2-enoyl-[acp] + NADPH + H+ (R04956, EC 1.3.1.10). Catalysed by enoyl-[acyl-carrier protein] reductase I: DCC35_08495.
Step 9: Hexanoyl-[acp] + Malonyl-[acyl-carrier protein] => 3-Oxooctanoyl-[acp]. Hexanoyl-[acp] + Malonyl-[acyl-carrier protein] <=> 3-Oxooctanoyl-[acp] + CO2 + Acyl-carrier protein (R04957, EC 2.3.1.179). Catalysed by 3-oxoacyl-[acyl-carrier-protein] synthase II: fabF.
Step 10: 3-Oxooctanoyl-[acp] <=> (3R)-3-Hydroxyoctanoyl-[acyl-carrier protein]. (3R)-3-Hydroxyoctanoyl-[acyl-carrier protein] + NADP+ <=> 3-Oxooctanoyl-[acp] + NADPH + H+ (R04536, EC 1.1.1.100). Catalysed by 3-oxoacyl-[acyl-carrier protein] reductase: fabG, DCC35_17615, DCC35_17735, DCC35_20095.
Step 11: (3R)-3-Hydroxyoctanoyl-[acyl-carrier protein] <=> trans-Oct-2-enoyl-[acp]. (3R)-3-Hydroxyoctanoyl-[acyl-carrier protein] <=> trans-Oct-2-enoyl-[acp] + H2O (R04537, EC 4.2.1.59). Catalysed by UDP-3-O-[3-hydroxymyristoyl] N-acetylglucosamine deacetylase / 3-hydroxyacyl-[acyl-carrier-protein] dehydratase: DCC35_06470.
Step 12: trans-Oct-2-enoyl-[acp] <=> Octanoyl-[acp]. Octanoyl-[acp] + NAD+ <=> trans-Oct-2-enoyl-[acp] + NADH + H+ (R04958, EC 1.3.1.9). Catalysed by enoyl-[acyl-carrier protein] reductase I: DCC35_08495. Alternatively: Octanoyl-[acp] + NADP+ <=> trans-Oct-2-enoyl-[acp] + NADPH + H+ (R04959, EC 1.3.1.10). Catalysed by enoyl-[acyl-carrier protein] reductase I: DCC35_08495.
Step 13: Octanoyl-[acp] + Malonyl-[acyl-carrier protein] => 3-Oxodecanoyl-[acp]. Octanoyl-[acp] + Malonyl-[acyl-carrier protein] <=> 3-Oxodecanoyl-[acp] + CO2 + Acyl-carrier protein (R04960, EC 2.3.1.179). Catalysed by 3-oxoacyl-[acyl-carrier-protein] synthase II: fabF.
Step 14: 3-Oxodecanoyl-[acp] <=> (3R)-3-Hydroxydecanoyl-[acyl-carrier protein]. (3R)-3-Hydroxydecanoyl-[acyl-carrier protein] + NADP+ <=> 3-Oxodecanoyl-[acp] + NADPH (R04534, EC 1.1.1.100). Catalysed by 3-oxoacyl-[acyl-carrier protein] reductase: fabG, DCC35_17615, DCC35_17735, DCC35_20095.
Step 15: (3R)-3-Hydroxydecanoyl-[acyl-carrier protein] <=> trans-Dec-2-enoyl-[acp]. (3R)-3-Hydroxydecanoyl-[acyl-carrier protein] <=> trans-Dec-2-enoyl-[acp] + H2O (R04535, EC 4.2.1.59). Catalysed by UDP-3-O-[3-hydroxymyristoyl] N-acetylglucosamine deacetylase / 3-hydroxyacyl-[acyl-carrier-protein] dehydratase: DCC35_06470.
Step 16: trans-Dec-2-enoyl-[acp] <=> Decanoyl-[acp]. Decanoyl-[acp] + NAD+ <=> trans-Dec-2-enoyl-[acp] + NADH + H+ (R04961, EC 1.3.1.9). Catalysed by enoyl-[acyl-carrier protein] reductase I: DCC35_08495. Alternatively: Decanoyl-[acp] + NADP+ <=> trans-Dec-2-enoyl-[acp] + NADPH + H+ (R04962, EC 1.3.1.10). Catalysed by enoyl-[acyl-carrier protein] reductase I: DCC35_08495.
Step 17: Decanoyl-[acp] + Malonyl-[acyl-carrier protein] => 3-Oxododecanoyl-[acp]. Decanoyl-[acp] + Malonyl-[acyl-carrier protein] <=> 3-Oxododecanoyl-[acp] + CO2 + Acyl-carrier protein (R04963, EC 2.3.1.179). Catalysed by 3-oxoacyl-[acyl-carrier-protein] synthase II: fabF.
Step 18: 3-Oxododecanoyl-[acp] <=> (3R)-3-Hydroxydodecanoyl-[acyl-carrier protein]. (3R)-3-Hydroxydodecanoyl-[acyl-carrier protein] + NADP+ <=> 3-Oxododecanoyl-[acp] + NADPH + H+ (R04964, EC 1.1.1.100). Catalysed by 3-oxoacyl-[acyl-carrier protein] reductase: fabG, DCC35_17615, DCC35_17735, DCC35_20095.
Step 19: (3R)-3-Hydroxydodecanoyl-[acyl-carrier protein] <=> trans-Dodec-2-enoyl-[acp]. (3R)-3-Hydroxydodecanoyl-[acyl-carrier protein] <=> trans-Dodec-2-enoyl-[acp] + H2O (R04965, EC 4.2.1.59). Catalysed by UDP-3-O-[3-hydroxymyristoyl] N-acetylglucosamine deacetylase / 3-hydroxyacyl-[acyl-carrier-protein] dehydratase: DCC35_06470.
Step 20: trans-Dodec-2-enoyl-[acp] <=> Dodecanoyl-[acyl-carrier protein]. Dodecanoyl-[acyl-carrier protein] + NAD+ <=> trans-Dodec-2-enoyl-[acp] + NADH + H+ (R04724, EC 1.3.1.9). Catalysed by enoyl-[acyl-carrier protein] reductase I: DCC35_08495. Alternatively: Dodecanoyl-[acyl-carrier protein] + NADP+ <=> trans-Dodec-2-enoyl-[acp] + NADPH + H+ (R04725, EC 1.3.1.10). Catalysed by enoyl-[acyl-carrier protein] reductase I: DCC35_08495.
Step 21: Dodecanoyl-[acyl-carrier protein] + Malonyl-[acyl-carrier protein] => 3-Oxotetradecanoyl-[acp]. Dodecanoyl-[acyl-carrier protein] + Malonyl-[acyl-carrier protein] <=> 3-Oxotetradecanoyl-[acp] + CO2 + Acyl-carrier protein (R04726, EC 2.3.1.179). Catalysed by 3-oxoacyl-[acyl-carrier-protein] synthase II: fabF.
Step 22: 3-Oxotetradecanoyl-[acp] <=> (3R)-3-Hydroxytetradecanoyl-[acyl-carrier protein]. (3R)-3-Hydroxytetradecanoyl-[acyl-carrier protein] + NADP+ <=> 3-Oxotetradecanoyl-[acp] + NADPH + H+ (R04566, EC 1.1.1.100). Catalysed by 3-oxoacyl-[acyl-carrier protein] reductase: fabG, DCC35_17615, DCC35_17735, DCC35_20095.
Step 23: (3R)-3-Hydroxytetradecanoyl-[acyl-carrier protein] <=> trans-Tetradec-2-enoyl-[acp]. (3R)-3-Hydroxytetradecanoyl-[acyl-carrier protein] <=> trans-Tetradec-2-enoyl-[acp] + H2O (R04568, EC 4.2.1.59). Catalysed by UDP-3-O-[3-hydroxymyristoyl] N-acetylglucosamine deacetylase / 3-hydroxyacyl-[acyl-carrier-protein] dehydratase: DCC35_06470.
Step 24: trans-Tetradec-2-enoyl-[acp] <=> Tetradecanoyl-[acp]. Tetradecanoyl-[acp] + NAD+ <=> trans-Tetradec-2-enoyl-[acp] + NADH + H+ (R04966, EC 1.3.1.9). Catalysed by enoyl-[acyl-carrier protein] reductase I: DCC35_08495. Alternatively: Tetradecanoyl-[acp] + NADP+ <=> trans-Tetradec-2-enoyl-[acp] + NADPH + H+ (R04967, EC 1.3.1.10). Catalysed by enoyl-[acyl-carrier protein] reductase I: DCC35_08495.
Step 25: Tetradecanoyl-[acp] + Malonyl-[acyl-carrier protein] => 3-Oxohexadecanoyl-[acp]. Tetradecanoyl-[acp] + Malonyl-[acyl-carrier protein] <=> 3-Oxohexadecanoyl-[acp] + CO2 + Acyl-carrier protein (R04968, EC 2.3.1.179). Catalysed by 3-oxoacyl-[acyl-carrier-protein] synthase II: fabF.
Step 26: 3-Oxohexadecanoyl-[acp] <=> (3R)-3-Hydroxypalmitoyl-[acyl-carrier protein]. (3R)-3-Hydroxypalmitoyl-[acyl-carrier protein] + NADP+ <=> 3-Oxohexadecanoyl-[acp] + NADPH + H+ (R04543, EC 1.1.1.100). Catalysed by 3-oxoacyl-[acyl-carrier protein] reductase: fabG, DCC35_17615, DCC35_17735, DCC35_20095.
Step 27: (3R)-3-Hydroxypalmitoyl-[acyl-carrier protein] <=> trans-Hexadec-2-enoyl-[acp]. (3R)-3-Hydroxypalmitoyl-[acyl-carrier protein] <=> trans-Hexadec-2-enoyl-[acp] + H2O (R04544, EC 4.2.1.59). Catalysed by UDP-3-O-[3-hydroxymyristoyl] N-acetylglucosamine deacetylase / 3-hydroxyacyl-[acyl-carrier-protein] dehydratase: DCC35_06470.
Step 28: trans-Hexadec-2-enoyl-[acp] <=> Hexadecanoyl-[acp]. Hexadecanoyl-[acp] + NAD+ <=> trans-Hexadec-2-enoyl-[acp] + NADH + H+ (R04969, EC 1.3.1.9). Catalysed by enoyl-[acyl-carrier protein] reductase I: DCC35_08495. Alternatively: Hexadecanoyl-[acp] + NADP+ <=> trans-Hexadec-2-enoyl-[acp] + NADPH + H+ (R04970, EC 1.3.1.10). Catalysed by enoyl-[acyl-carrier protein] reductase I: DCC35_08495.

[Reaction sequence 2 (genes listed for only part of it)]
Step 1: Acetyl-CoA <=> Malonyl-CoA. ATP + Acetyl-CoA + HCO3- <=> ADP + Orthophosphate + Malonyl-CoA (R00742, EC 6.4.1.2). Catalysed by acetyl-CoA carboxylase, biotin carboxylase subunit: accC (DCC35_16465); acetyl-CoA carboxylase carboxyl transferase subunit alpha: DCC35_11730; acetyl-CoA carboxylase carboxyl transferase subunit beta: DCC35_00060, DCC35_20660; acetyl-CoA carboxylase biotin carboxyl carrier protein: accB (DCC35_16460).
Step 2: Malonyl-CoA => Malonyl-[acyl-carrier protein]. Malonyl-CoA + Acyl-carrier protein <=> CoA + Malonyl-[acyl-carrier protein] (R01626, EC 2.3.1.39). Catalysed by [acyl-carrier-protein] S-malonyltransferase: fabD (DCC35_07910).
Step 3: From the substrate of step 1: Acetyl-CoA => Acetyl-[acyl-carrier protein]. Reaction R01624. No gene is listed for this step.
Step 4: Acetyl-[acyl-carrier protein] + Malonyl-[acyl-carrier protein] => Acetoacetyl-[acp]. Reaction R04355 (fabF), as in step 1 of reaction sequence 1.
* Alternative to steps 3-4: Acetyl-CoA + Malonyl-[acyl-carrier protein] => Acetoacetyl-[acp]. Acetyl-CoA + Malonyl-[acyl-carrier protein] <=> Acetoacetyl-[acp] + CoA + CO2 (R10707, EC 2.3.1.180). Catalysed by 3-oxoacyl-[acyl-carrier-protein] synthase III: DCC35_09140, DCC35_14965, DCC35_16450, DCC35_20100.

[Further reactions]
* Hexadecanoic acid => Palmitoyl-CoA. ATP + Hexadecanoic acid + CoA <=> AMP + Palmitoyl-CoA + Diphosphate (R01280, EC 6.2.1.3). Catalysed by long-chain-fatty-acid---CoA ligase: DCC35_02305, DCC35_09970.
* Acyl-[acyl-carrier protein] + Malonyl-[acyl-carrier protein] => 3-Oxoacyl-[acyl-carrier protein]. Acyl-[acyl-carrier protein] + Malonyl-[acyl-carrier protein] <=> 3-Oxoacyl-[acyl-carrier protein] + CO2 + Acyl-carrier protein (R02768, EC 2.3.1.179). Catalysed by 3-oxoacyl-[acyl-carrier-protein] synthase II: fabF.
* 3-Oxoacyl-[acyl-carrier protein] <=> (3R)-3-Hydroxyacyl-[acyl-carrier protein]. (3R)-3-Hydroxyacyl-[acyl-carrier protein] + NADP+ <=> 3-Oxoacyl-[acyl-carrier protein] + NADPH + H+ (R02767, EC 1.1.1.100). Catalysed by 3-oxoacyl-[acyl-carrier protein] reductase: fabG, DCC35_17615, DCC35_17735, DCC35_20095.
* (3R)-3-Hydroxyacyl-[acyl-carrier protein] <=> trans-2,3-Dehydroacyl-[acyl-carrier protein]. (3R)-3-Hydroxyacyl-[acyl-carrier protein] <=> trans-2,3-Dehydroacyl-[acyl-carrier protein] + H2O (R10208, EC 4.2.1.59). Catalysed by UDP-3-O-[3-hydroxymyristoyl] N-acetylglucosamine deacetylase / 3-hydroxyacyl-[acyl-carrier-protein] dehydratase: DCC35_06470.
* trans-2,3-Dehydroacyl-[acyl-carrier protein] <=> Acyl-[acyl-carrier protein]. Acyl-[acyl-carrier protein] + NAD+ <=> trans-2,3-Dehydroacyl-[acyl-carrier protein] + NADH + H+ (R01403, EC 1.3.1.9). Catalysed by enoyl-[acyl-carrier protein] reductase I: DCC35_08495.
* trans-2,3-Dehydroacyl-[acyl-carrier protein] <=> Acyl-[acyl-carrier protein]. Acyl-[acyl-carrier protein] + NADP+ <=> trans-2,3-Dehydroacyl-[acyl-carrier protein] + NADPH + H+ (R01404, EC 1.3.1.10). Catalysed by enoyl-[acyl-carrier protein] reductase I: DCC35_08495.
* Hexadecanoyl-[acp] + Malonyl-[acyl-carrier protein] => 3-Oxostearoyl-[acp]. Hexadecanoyl-[acp] + Malonyl-[acyl-carrier protein] <=> 3-Oxostearoyl-[acp] + Acyl-carrier protein + CO2 (R07762, EC 2.3.1.179). Catalysed by 3-oxoacyl-[acyl-carrier-protein] synthase II: fabF.
* 3-Oxostearoyl-[acp] <=> (3R)-3-Hydroxyoctadecanoyl-[acyl-carrier protein]. 3-Oxostearoyl-[acp] + NADPH + H+ <=> (3R)-3-Hydroxyoctadecanoyl-[acyl-carrier protein] + NADP+ (R07763, EC 1.1.1.100). Catalysed by 3-oxoacyl-[acyl-carrier protein] reductase: fabG, DCC35_17615, DCC35_17735, DCC35_20095.
* (2E)-Octadecenoyl-[acp] <=> Octadecanoyl-[acyl-carrier protein]. (2E)-Octadecenoyl-[acp] + NADH + H+ <=> Octadecanoyl-[acyl-carrier protein] + NAD+ (R07765, EC 1.3.1.9). Catalysed by enoyl-[acyl-carrier protein] reductase I: DCC35_08495.
* Long-chain fatty acid => Long-chain acyl-CoA. ATP + Long-chain fatty acid + CoA <=> AMP + Diphosphate + Long-chain acyl-CoA (R00390, EC 6.2.1.3). Catalysed by long-chain-fatty-acid---CoA ligase: DCC35_02305, DCC35_09970.
* Malonate => Malonyl-CoA. ATP + Malonate + CoA <=> AMP + Diphosphate + Malonyl-CoA (R12300, EC 6.2.1.76, 6.2.1.-). Catalysed by malonyl-CoA/methylmalonyl-CoA synthetase: DCC35_19060.

[Other genes on the map]
* DCC35_08555: acyl carrier protein [K02078]

This pathway is Fatty acid biosynthesis - Mangrovivirga cuniculi.
KEGG pathway fpf00061
Class: Metabolism > Lipid metabolism

[Modules complete in this genome]
* beta-Oxidation, acyl-CoA synthesis (M00086)
* Fatty acid biosynthesis, initiation (M00082)
* Fatty acid biosynthesis, elongation (M00083)
